Pyruvate fermentation to lactate in Salipaludibacillus aurantiacus

Class: Fermentation. Proteins placed by automatic annotation (unreviewed entries).

Sub-pathway: (S)-lactate from pyruvate
Step 1 of 1: L-lactate dehydrogenase (EC 1.1.1.27). Genes: ldh (SAMN05518684_10322, A0A1H9R737)
  (S)-lactate + NAD(+) = pyruvate + NADH + H(+) [RHEA:23444]
